# Manes.01G235400 targets

Organism: Manihot esculenta
Source: PlantRegMap
Method: promoter scan with the factor's binding motif, no further support

Genes with the motif in their promoter (328):
Manes.01G005000, Manes.01G012300, Manes.01G032400, Manes.01G038100, Manes.01G046600, Manes.01G047800, Manes.01G060000, Manes.01G064700, Manes.01G077500, Manes.01G080300, Manes.01G083700, Manes.01G092300, Manes.01G098300, Manes.01G103400, Manes.01G113400, Manes.01G114400, Manes.01G115900, Manes.01G120900, Manes.01G130700, Manes.01G133600, Manes.01G153900, Manes.01G163000, Manes.01G164600, Manes.01G173100, Manes.01G178000,
Manes.01G179900, Manes.01G205900, Manes.01G215800, Manes.01G233500, Manes.01G233900, Manes.01G235400, Manes.01G241500, Manes.01G246700, Manes.01G258400, Manes.01G258900, Manes.01G264700, Manes.02G002100, Manes.02G005400, Manes.02G005500, Manes.02G011600, Manes.02G022900, Manes.02G032200, Manes.02G044500, Manes.02G054500, Manes.02G059400, Manes.02G060300, Manes.02G062200, Manes.02G064200, Manes.02G071400, Manes.02G075400,
Manes.02G079700, Manes.02G083400, Manes.02G083700, Manes.02G094000, Manes.02G094100, Manes.02G110500, Manes.02G113400, Manes.02G115300, Manes.02G165200, Manes.02G166400, Manes.02G171100, Manes.02G172100, Manes.02G175100, Manes.02G192300, Manes.02G192700, Manes.02G220400, Manes.02G221900, Manes.03G028400, Manes.03G036800, Manes.03G039700, Manes.03G054000, Manes.03G081700, Manes.03G104300, Manes.03G121900, Manes.03G129900,
Manes.03G131700, Manes.03G147000, Manes.03G150200, Manes.03G161800, Manes.03G167800, Manes.03G171000, Manes.04G013100, Manes.04G042900, Manes.04G046900, Manes.04G047700, Manes.04G059100, Manes.04G075700, Manes.04G083600, Manes.04G103400, Manes.04G103500, Manes.04G107600, Manes.04G113800, Manes.04G120600, Manes.04G147300, Manes.04G153500, Manes.05G002100, Manes.05G003300, Manes.05G008400, Manes.05G021000, Manes.05G025000,
Manes.05G028100, Manes.05G028400, Manes.05G031400, Manes.05G041000, Manes.05G043700, Manes.05G070600, Manes.05G078300, Manes.05G082300, Manes.05G099200, Manes.05G114300, Manes.05G120700, Manes.05G152100, Manes.05G152200, Manes.05G155300, Manes.05G155500, Manes.05G169700, Manes.05G175100, Manes.05G175900, Manes.05G178800, Manes.05G182600, Manes.05G185700, Manes.05G194100, Manes.06G012300, Manes.06G023700, Manes.06G035300,
Manes.06G040600, Manes.06G051200, Manes.06G056500, Manes.06G061500, Manes.06G090900, Manes.06G093300, Manes.06G108500, Manes.06G108800, Manes.06G128400, Manes.06G137400, Manes.06G146100, Manes.06G155300, Manes.06G162800, Manes.06G162900, Manes.06G169200, Manes.06G176700, Manes.06G177000, Manes.07G008300, Manes.07G012500, Manes.07G012800, Manes.07G025300, Manes.07G034300, Manes.07G060100, Manes.07G066900, Manes.07G077200,
Manes.07G096200, Manes.07G102300, Manes.07G116900, Manes.07G138700, Manes.07G142600, Manes.08G007500, Manes.08G011700, Manes.08G012000, Manes.08G023700, Manes.08G028000, Manes.08G053000, Manes.08G054000, Manes.08G054900, Manes.08G060800, Manes.08G061300, Manes.08G076400, Manes.08G083600, Manes.08G101900, Manes.08G136600, Manes.08G141800, Manes.08G160900, Manes.08G163000, Manes.09G004400, Manes.09G012600, Manes.09G025400,
Manes.09G027900, Manes.09G032000, Manes.09G042200, Manes.09G057000, Manes.09G057500, Manes.09G059300, Manes.09G081600, Manes.09G083400, Manes.09G098300, Manes.09G105800, Manes.09G115400, Manes.09G127500, Manes.09G143200, Manes.09G151600, Manes.09G158500, Manes.10G005900, Manes.10G025200, Manes.10G053100, Manes.10G053800, Manes.10G066600, Manes.10G073700, Manes.10G119600, Manes.10G132600, Manes.10G134200, Manes.10G134400,
Manes.11G018600, Manes.11G031400, Manes.11G036100, Manes.11G048900, Manes.11G056600, Manes.11G061000, Manes.11G069000, Manes.11G080400, Manes.11G083300, Manes.11G110500, Manes.11G137200, Manes.11G139700, Manes.12G031500, Manes.12G035400, Manes.12G045100, Manes.12G049300, Manes.12G074000, Manes.12G082300, Manes.12G083600, Manes.12G108800, Manes.12G112500, Manes.12G120700, Manes.12G136000, Manes.12G139800, Manes.12G150600,
Manes.13G007800, Manes.13G012300, Manes.13G026600, Manes.13G079600, Manes.13G103100, Manes.13G107500, Manes.13G124300, Manes.13G126700, Manes.13G132500, Manes.13G135000, Manes.13G136100, Manes.13G146400, Manes.13G152500, Manes.14G027000, Manes.14G042900, Manes.14G043100, Manes.14G044900, Manes.14G047500, Manes.14G050800, Manes.14G057900, Manes.14G068800, Manes.14G079000, Manes.14G089000, Manes.14G093600, Manes.14G097400,
Manes.14G097500, Manes.14G103200, Manes.14G105700, Manes.14G108700, Manes.14G161200, Manes.14G164900, Manes.14G172900, Manes.15G010400, Manes.15G030700, Manes.15G031200, Manes.15G036600, Manes.15G044400, Manes.15G045700, Manes.15G046500, Manes.15G060200, Manes.15G064300, Manes.15G065600, Manes.15G092500, Manes.15G093600, Manes.15G120800, Manes.15G123000, Manes.15G139500, Manes.15G143400, Manes.15G149900, Manes.15G150600,
Manes.15G151200, Manes.15G155500, Manes.15G157000, Manes.16G004900, Manes.16G005100, Manes.16G020000, Manes.16G052600, Manes.16G101500, Manes.16G101800, Manes.16G103000, Manes.16G119000, Manes.16G125100, Manes.17G008600, Manes.17G009700, Manes.17G032100, Manes.17G037300, Manes.17G056900, Manes.17G069200, Manes.17G080400, Manes.17G086300, Manes.17G096300, Manes.17G118400, Manes.17G118500, Manes.17G118900, Manes.18G007300,
Manes.18G008000, Manes.18G010400, Manes.18G029100, Manes.18G030100, Manes.18G047300, Manes.18G048600, Manes.18G051900, Manes.18G052200, Manes.18G056500, Manes.18G074100, Manes.18G100200, Manes.18G103800, Manes.18G113300, Manes.18G116400, Manes.18G121900, Manes.18G125400, Manes.18G137500, Manes.18G140100, Manes.18G140500, Manes.S013800, Manes.S034100, Manes.S045400, Manes.S048200, Manes.S058300, Manes.S098100,
Manes.S105200, Manes.S105800, Manes.S108500
